Rbm19
Organism: Rattus norvegicus (translated from human by orthology)
Identifier: D3ZHU8

Regulation collected from pathway and interaction resources:
1. Signalling regulators without a cited paper, each activates Rbm19: Prkaca [Wang]
2. E2f4 regulates transcription of Rbm19 [HTRIdb; PMID 17531812]